L-asparagine biosynthesis in Spizaetus tyrannus

Class: Amino-acid biosynthesis. Proteins placed by automatic annotation (unreviewed entries).

Sub-pathway: L-asparagine from L-aspartate (L-Gln route)
Step 1 of 1: asparagine synthase (glutamine-hydrolyzing) (EC 6.3.5.4). Genes: Asns (SPITYR_R10231, A0A7L0C8J0)
  L-aspartate + L-glutamine + ATP + H2O = L-asparagine + L-glutamate + AMP + diphosphate + H(+) [RHEA:12228]
